RNA processing > organelle machinery > RNA modification > C-to-U RNA editing > PPR-type RNA editing factor activities > RNA editing factor (MEF35)
Arabidopsis thaliana, MapMan bin assignment (PLAZA 5.0)

Identifier: 16.11.3.3.4.25
Parent bin: RNA processing > organelle machinery > RNA modification > C-to-U RNA editing > PPR-type RNA editing factor activities

Genes assigned to this bin (1):
- AT4G14050 (Pentatricopeptide repeat (PPR) superfamily protein)
